Organism: Homarus americanus. Proteins placed by automatic annotation (unreviewed entries).

Member: trimethyllysine dioxygenase (EC 1.14.11.8). Genes: Tmlhe-L (Hamer_G006560, A0A8J5JH39)
  N(6),N(6),N(6)-trimethyl-L-lysine + 2-oxoglutarate + O2 = (3S)-3-hydroxy-N(6),N(6),N(6)-trimethyl-L-lysine + succinate + CO2 [RHEA:14181]
Other members. Genes: Bbox1-L1 (Hamer_G013216, A0A8J5K5C5), Bbox1-L3 (Hamer_G016183, A0A8J5KD13), Bbox1-L2 (Hamer_G015061, A0A8J5MKF5), Bbox1-L5 (Hamer_G023805, A0A8J5ML36), Bbox1-L6 (Hamer_G024189, A0A8J5MQM3)

Pathway: carnitine biosynthesis (amine and polyamine biosynthesis) in Homarus americanus.
